A KEGG organism pathway
Organism: Lacrimispora xylanolytica (Prokaryotes > Bacteria > Clostridia > Lacrimispora)
Derived from the reference map by orthology, which does not show that the pathway is active here.

Reactions:
  Benzoyl phosphate => Benzoate. Benzoyl phosphate + H2O <=> Benzoate + Orthophosphate (R01421, EC 3.6.1.7). Catalysed by acylphosphatase: OW255_11745.
  Phenol => 4-Hydroxybenzoate. 4-Hydroxybenzoate <=> Phenol + CO2 (R01238, EC 4.1.1.61). Catalysed by vanillate/4-hydroxybenzoate decarboxylase subunit C: OW255_11135; flavin prenyltransferase: OW255_08100, OW255_11120; vanillate/4-hydroxybenzoate decarboxylase subunit D: OW255_11130.
  Gallate => 1,2,3-Trihydroxybenzene. Gallate <=> 1,2,3-Trihydroxybenzene + CO2 (R03247, EC 4.1.1.59). Catalysed by gallate decarboxylase subunit C: OW255_08090.
  3-Hydroxy-5-oxohexanoate => 3-Hydroxy-5-oxohexanoyl-CoA. 3-Hydroxy-5-oxohexanoate + Acetyl-CoA <=> 3-Hydroxy-5-oxohexanoyl-CoA + Acetate (R07832, EC 2.8.3.8). Catalysed by acetate CoA/acetoacetate CoA-transferase alpha subunit: OW255_05425, OW255_13810; acetate CoA/acetoacetate CoA-transferase beta subunit: OW255_05430, OW255_13805.

Name of this pathway: Aminobenzoate degradation - Lacrimispora xylanolytica
KEGG pathway lxa00627
Class: Metabolism > Xenobiotics biodegradation and metabolism
